Organism: Paenibacillus endophyticus. Proteins placed by automatic annotation (unreviewed entries).

Sub-pathway: 5-phospho-alpha-D-ribose 1-diphosphate from D-ribose 5-phosphate (route I)
Step 1 of 1: ribose-phosphate diphosphokinase (EC 2.7.6.1). Genes: prs (FHS16_005882, A0A7W5CEI3)
  D-ribose 5-phosphate + ATP = 5-phospho-alpha-D-ribose 1-diphosphate + AMP + H(+) [RHEA:15609]

Not placed at a step:
Member: phosphopentomutase (EC 5.4.2.7). Genes: deoB (FHS16_004537, A0A7W5CBW8)
  2-deoxy-alpha-D-ribose 1-phosphate = 2-deoxy-D-ribose 5-phosphate [RHEA:27658]
  alpha-D-ribose 1-phosphate = D-ribose 5-phosphate [RHEA:18793]

Pathway: 5-phospho-alpha-D-ribose 1-diphosphate biosynthesis (metabolic intermediate biosynthesis) in Paenibacillus endophyticus.
